Vitamin B2 metabolism in Bacteroides uniformis ERR2230159
Subsystem of AGORA2 Bacteroides uniformis ERR2230159, a genome-scale metabolic model of Bacteroides uniformis ERR2230159, version 2.01. It holds 12 reactions and 12 genes.

reaction | equation | compartment | EC | gene rule | PMID
DB4PS: 3,4-Dihydroxy-2-butanone-4-phosphate synthase | D-ribulose 5-phosphate(2-) => 3,4-dihydroxy-2-butanone 4-phosphate + Formate + H+ | cytosol | 4.1.99.12 | (ERR2230159.contigs.RAST.CDS.3261 or ERR2230159.contigs.RAST.CDS.3444) and (ERR2230159.contigs.RAST.CDS.3444 or ERR2230159.contigs.RAST.CDS.3261) | -
RBFSa: riboflavin synthase | 4-(1-D-Ribitylamino)-5-aminouracil + 3,4-dihydroxy-2-butanone 4-phosphate => 6,7-Dimethyl-8-(1-D-ribityl)lumazine + 2 H2O + phosphate | cytosol | 2.5.1.9 | ERR2230159.contigs.RAST.CDS.1246 | -
RBFSb: riboflavin synthase | 2 6,7-Dimethyl-8-(1-D-ribityl)lumazine => 4-(1-D-Ribitylamino)-5-aminouracil + Riboflavin | cytosol | 2.5.1.9 | ERR2230159.contigs.RAST.CDS.2219 | -
RBFK: Riboflavin Kinase | ATP + Riboflavin => ADP + FMN + H+ | cytosol | 2.7.1.26 | ERR2230159.contigs.RAST.CDS.3143 and ERR2230159.contigs.RAST.CDS.3143 | -
FMNAT: FMN Adenylyltransferase | ATP + FMN + H+ => FAD + Diphosphate | cytosol | 2.7.7.2 | ERR2230159.contigs.RAST.CDS.3143 and ERR2230159.contigs.RAST.CDS.3143 | -
FERO: Ferroxidase | 4 Fe2+ + 4 H+ + O2 => 4 Fe3+ + 2 H2O | cytosol | 1.16.3.1 | ERR2230159.contigs.RAST.CDS.3544 | -
GTPCII: GTP cyclohydrolase II | GTP + 3 H2O => 2,5-Diamino-6-hydroxy-4-(5-phosphoribosylamino)-pyrimidine + Formate + 2 H+ + Diphosphate | cytosol | 3.5.4.25 | ERR2230159.contigs.RAST.CDS.3444 or ERR2230159.contigs.RAST.CDS.3261 | -
DHPPDA: diaminohydroxyphosphoribosylaminopyrimidine deaminase | 2,5-Diamino-6-hydroxy-4-(5-phosphoribosylamino)-pyrimidine + H2O + H+ => 5-Amino-6-(5-phosphoribosylamino)uracil + Ammonium | cytosol | 3.5.4.26 | ERR2230159.contigs.RAST.CDS.3344 and ERR2230159.contigs.RAST.CDS.3344 | -
APRAUR: 5-amino-6-(5-phosphoribosylamino)uracil reductase | 5-Amino-6-(5-phosphoribosylamino)uracil + H+ + NADPH => 5-Amino-6-(5-phosphoribitylamino)uracil + NADP+ | cytosol | 1.1.1.193 | ERR2230159.contigs.RAST.CDS.3344 | -
PMDPHT: pyrimidine phosphatase | 5-Amino-6-(5-phosphoribitylamino)uracil + H2O => 4-(1-D-Ribitylamino)-5-aminouracil + phosphate | cytosol | 3.1.3.- | - | -
GTPDPK: GTP diphosphokinase | ATP + GTP => AMP + Guanosine 3-diphosphate 5-triphosphate + H+ | cytosol | 2.7.6.5 | ERR2230159.contigs.RAST.CDS.2496 or ERR2230159.contigs.RAST.CDS.609 | -
NTD5_a: 5-Nucleotidase (dTMP) | H2O + NMN => phosphate + N-Ribosylnicotinamide | cytosol | 3.1.3.35, 3.1.3.5, 3.1.3.89 | ERR2230159.contigs.RAST.CDS.3391 or ERR2230159.contigs.RAST.CDS.3390 or ERR2230159.contigs.RAST.CDS.224 | -